Organism: Setaria italica
Source: MapMan bin assignment (PLAZA 5.0)

Genes assigned to this bin (3):
- Seita.3G166100
- Seita.5G129600
- Seita.5G296300

MapMan bin: Lipid metabolism > glycerolipid biosynthesis > phosphatidylcholine > choline homeostasis > choline kinase
Identifier: 5.2.5.5.2
Parent bin: Lipid metabolism > glycerolipid biosynthesis > phosphatidylcholine > choline homeostasis
